# DNA replication pathway

Organism: Heterocephalus glaber
Source: Rat Genome Database Pathway Ontology annotations
Evidence codes: ISO sequence orthology

Genes annotated directly (2):
- Blm (BLM RecQ like helicase): ISO PMID:10825162
- Trex1 (three prime repair exonuclease 1): ISO PMID:11721054

Identifier: PW:0000098
Parent terms: is a pathway pertinent to DNA replication and repair, cell cycle, maintenance of genomic integrity, RNA and protein biosynthesis
